Pathway: Folate transport and metabolism - Paraconexibacter sp. AEG42_29
KEGG pathway parq04981
Organism: Paraconexibacter sp. AEG42_29 (Prokaryotes > Bacteria > Actinomycetota > Paraconexibacter)
Derived from the reference map by orthology, which does not show that the pathway is active here.
Only part of this genome's gene assignments is listed here.
Class: Organismal Systems > Digestive system

Genes:
- metH (DSM112329_01467): 5-methyltetrahydrofolate--homocysteine methyltransferase [K00548; EC 2.1.1.13]
- glyA1 (DSM112329_01588): glycine hydroxymethyltransferase [K00600; EC 2.1.2.1]
